MapMan bin: Chromatin organisation > post-translational histone modification > histone deacetylation > HD1 histone deacetylase family > class-I histone deacetylase activities > HDA9-PWR deacetylation complex
Species: Beta vulgaris
Database: MapMan bin assignment (PLAZA 5.0)
Identifier: 12.3.2.1.1.1
Parent bin: Chromatin organisation > post-translational histone modification > histone deacetylation > HD1 histone deacetylase family > class-I histone deacetylase activities
Child terms with annotated genes: Chromatin organisation > post-translational histone modification > histone deacetylation > HD1 histone deacetylase family > class-I histone deacetylase activities > HDA9-PWR deacetylation complex > component PWR (1); Chromatin organisation > post-translational histone modification > histone deacetylation > HD1 histone deacetylase family > class-I histone deacetylase activities > HDA9-PWR deacetylation complex > component HOS15 (2)

Chromatin organisation > post-translational histone modification > histone deacetylation > HD1 histone deacetylase family > class-I histone deacetylase activities > HDA9-PWR deacetylation complex > component PWR (1):
EL10Ac2g03591

Chromatin organisation > post-translational histone modification > histone deacetylation > HD1 histone deacetylase family > class-I histone deacetylase activities > HDA9-PWR deacetylation complex > component HOS15 (2):
EL10Ac6g15682 EL10As7g23823
